A KEGG organism pathway
Organism: Curtobacterium poinsettiae (Prokaryotes > Bacteria > Actinomycetota > Curtobacterium)
Projected from a reference pathway through KEGG orthologs, so not all of it need apply to this organism.
Only part of this genome's gene assignments is listed here.

## Reaction sequence 1 (genes listed for only part of it)
(1) 5-Phospho-alpha-D-ribose 1-diphosphate + L-Glutamine => 5-Phosphoribosylamine. 5-Phosphoribosylamine + Diphosphate + L-Glutamate <=> L-Glutamine + 5-Phospho-alpha-D-ribose 1-diphosphate + H2O (R01072, EC 2.4.2.14). Catalysed by amidophosphoribosyltransferase: purF (N8D78_05425).
(2) 5-Phosphoribosylamine => 5'-Phosphoribosylglycinamide. Reaction R04144.
(3) 5'-Phosphoribosylglycinamide => 5'-Phosphoribosyl-N-formylglycinamide. Reaction R04325 or R06974.
(4) 5'-Phosphoribosyl-N-formylglycinamide => 2-(Formamido)-N1-(5'-phosphoribosyl)acetamidine. ATP + 5'-Phosphoribosyl-N-formylglycinamide + L-Glutamine + H2O <=> ADP + Orthophosphate + 2-(Formamido)-N1-(5'-phosphoribosyl)acetamidine + L-Glutamate (R04463, EC 6.3.5.3). Catalysed by phosphoribosylformylglycinamidine synthase subunit PurS: purS (N8D78_05320); phosphoribosylformylglycinamidine synthase subunit PurQ / glutaminase: purQ (N8D78_05315); phosphoribosylformylglycinamidine synthase subunit PurL: purL (N8D78_05310).
(5) 2-(Formamido)-N1-(5'-phosphoribosyl)acetamidine => Aminoimidazole ribotide. ATP + 2-(Formamido)-N1-(5'-phosphoribosyl)acetamidine <=> ADP + Orthophosphate + Aminoimidazole ribotide (R04208, EC 6.3.3.1). Catalysed by phosphoribosylformylglycinamidine cyclo-ligase: purM (N8D78_05430).
(6) Aminoimidazole ribotide => 5-Carboxyamino-1-(5-phospho-D-ribosyl)imidazole. Reaction R07404.
(7) 5-Carboxyamino-1-(5-phospho-D-ribosyl)imidazole <=> 1-(5-Phospho-D-ribosyl)-5-amino-4-imidazolecarboxylate. Reaction R07405.
(8) 1-(5-Phospho-D-ribosyl)-5-amino-4-imidazolecarboxylate <=> 1-(5'-Phosphoribosyl)-5-amino-4-(N-succinocarboxamide)-imidazole. Reaction R04591.
(9) 1-(5'-Phosphoribosyl)-5-amino-4-(N-succinocarboxamide)-imidazole <=> 1-(5'-Phosphoribosyl)-5-amino-4-imidazolecarboxamide. 1-(5'-Phosphoribosyl)-5-amino-4-(N-succinocarboxamide)-imidazole <=> Fumarate + 1-(5'-Phosphoribosyl)-5-amino-4-imidazolecarboxamide (R04559, EC 4.3.2.2). Catalysed by adenylosuccinate lyase: purB (N8D78_04295).
(10) 1-(5'-Phosphoribosyl)-5-amino-4-imidazolecarboxamide => 1-(5'-Phosphoribosyl)-5-formamido-4-imidazolecarboxamide. 10-Formyltetrahydrofolate + 1-(5'-Phosphoribosyl)-5-amino-4-imidazolecarboxamide <=> Tetrahydrofolate + 1-(5'-Phosphoribosyl)-5-formamido-4-imidazolecarboxamide (R04560, EC 2.1.2.3). Catalysed by phosphoribosylaminoimidazolecarboxamide formyltransferase / IMP cyclohydrolase: purH (N8D78_00945).
(11) 1-(5'-Phosphoribosyl)-5-formamido-4-imidazolecarboxamide <=> IMP. IMP + H2O <=> 1-(5'-Phosphoribosyl)-5-formamido-4-imidazolecarboxamide (R01127, EC 3.5.4.10). Catalysed by phosphoribosylaminoimidazolecarboxamide formyltransferase / IMP cyclohydrolase: purH.

## Reaction sequence 2 (genes listed for only part of it)
(1) IMP => N6-(1,2-Dicarboxyethyl)-AMP. Reaction R01135.
(2) N6-(1,2-Dicarboxyethyl)-AMP => AMP. N6-(1,2-Dicarboxyethyl)-AMP <=> Fumarate + AMP (R01083, EC 4.3.2.2). Catalysed by adenylosuccinate lyase: purB.
(3) AMP <=> ADP. Reaction R00127 or R00333.
(4) ADP <=> ATP. ATP + NDP <=> ADP + Nucleoside triphosphate (R00331, EC 2.7.4.6). Catalysed by nucleoside-diphosphate kinase: ndk (N8D78_07675).

## Reaction sequence 3 (genes listed for only part of it)
(1) IMP => Xanthosine 5'-phosphate. Reaction R01130.
(2) Xanthosine 5'-phosphate => GMP. ATP + Xanthosine 5'-phosphate + Ammonia <=> AMP + Diphosphate + GMP (R01230, EC 6.3.5.2). Catalysed by GMP synthase (glutamine-hydrolysing): guaA (N8D78_01100). Alternatively: ATP + Xanthosine 5'-phosphate + L-Glutamine + H2O <=> AMP + Diphosphate + GMP + L-Glutamate (R01231, EC 6.3.5.2). Catalysed by GMP synthase (glutamine-hydrolysing): guaA.
(3) GMP <=> GDP. Reaction R00332.
(4) GDP <=> GTP. ATP + GDP <=> ADP + GTP (R00330, EC 2.7.4.6). Catalysed by nucleoside-diphosphate kinase: ndk.

## Further reactions
  Hypoxanthine => IMP. IMP + Diphosphate <=> Hypoxanthine + 5-Phospho-alpha-D-ribose 1-diphosphate (R01132, EC 2.4.2.8). Catalysed by hypoxanthine phosphoribosyltransferase: hpt (N8D78_03150).
  dADP <=> dATP. ATP + dADP <=> ADP + dATP (R01137, EC 2.7.4.6). Catalysed by nucleoside-diphosphate kinase: ndk.
  Xanthine => Xanthosine 5'-phosphate. Xanthosine 5'-phosphate + Diphosphate <=> Xanthine + 5-Phospho-alpha-D-ribose 1-diphosphate (R02142, EC 2.4.2.8). Catalysed by hypoxanthine phosphoribosyltransferase: hpt.
  3',5'-Cyclic AMP => AMP. 3',5'-Cyclic AMP + H2O <=> AMP (R00191, EC 3.1.4.53). Catalysed by 3',5'-cyclic-AMP phosphodiesterase: N8D78_11450.
  Guanine => GMP. GMP + Diphosphate <=> Guanine + 5-Phospho-alpha-D-ribose 1-diphosphate (R01229, EC 2.4.2.8). Catalysed by hypoxanthine phosphoribosyltransferase: hpt.
  dGDP <=> dGTP. ATP + dGDP <=> ADP + dGTP (R01857, EC 2.7.4.6). Catalysed by nucleoside-diphosphate kinase: ndk.
  N6-Succino-2-amino-2'-deoxyadenylate => dZMP. N6-Succino-2-amino-2'-deoxyadenylate <=> dZMP + Fumarate (R12851, EC 4.3.2.2). Catalysed by adenylosuccinate lyase: purB.
  dZDP => dZTP. dZDP + ATP <=> dZTP + ADP (R12853, EC 2.7.4.6). Catalysed by nucleoside-diphosphate kinase: ndk.
  IDP <=> ITP. ATP + IDP <=> ADP + ITP (R00722, EC 2.7.4.6). Catalysed by nucleoside-diphosphate kinase: ndk.
  alpha-D-Ribose 1-phosphate <=> D-Ribose 5-phosphate (R01057, EC 5.4.2.2). Catalysed by phosphoglucomutase: pgm (N8D78_05775).
  dIDP <=> dITP. ATP + dIDP <=> ADP + dITP (R03530, EC 2.7.4.6). Catalysed by nucleoside-diphosphate kinase: ndk.

Name of this pathway: Purine metabolism - Curtobacterium poinsettiae
KEGG pathway cpon00230
Class: Metabolism > Nucleotide metabolism

## Modules complete in this genome
  De novo purine biosynthesis, PRPP + glutamine => IMP (M00048)
  Adenine ribonucleotide biosynthesis, IMP => ADP,ATP (M00049)
